A KEGG organism pathway
Organism: Ferroplasma acidiphilum (Prokaryotes > Archaea > Thermoplasmatota > Ferroplasma)
The steps and any description are KEGG's general ones. This genome's genes are matched to them by orthology.

## Reaction sequence 1
1. L-Glutamine => Carbamoyl phosphate. 2 ATP + L-Glutamine + HCO3- + H2O <=> 2 ADP + Orthophosphate + L-Glutamate + Carbamoyl phosphate (R00575, EC 6.3.5.5). Catalysed by carbamoyl-phosphate synthase large subunit: FAD_1155; carbamoyl-phosphate synthase small subunit: FAD_1154.
2. Carbamoyl phosphate => N-Carbamoyl-L-aspartate. Carbamoyl phosphate + L-Aspartate <=> Orthophosphate + N-Carbamoyl-L-aspartate (R01397, EC 2.1.3.2). Catalysed by aspartate carbamoyltransferase catalytic subunit: FAD_1186; aspartate carbamoyltransferase regulatory subunit: FAD_1185.
3. N-Carbamoyl-L-aspartate <=> (S)-Dihydroorotate. (S)-Dihydroorotate + H2O <=> N-Carbamoyl-L-aspartate (R01993, EC 3.5.2.3). Catalysed by dihydroorotase: FAD_0408.
4. (S)-Dihydroorotate <=> Orotate. (S)-Dihydroorotate + NAD+ <=> Orotate + H+ + NADH (R01869, EC 1.3.1.14). Catalysed by dihydroorotate dehydrogenase electron transfer subunit: FAD_1255; dihydroorotate dehydrogenase (NAD+) catalytic subunit: FAD_1256.
5. Orotate + 5-Phospho-alpha-D-ribose 1-diphosphate <=> Orotidine 5'-phosphate. Orotidine 5'-phosphate + Diphosphate <=> Orotate + 5-Phospho-alpha-D-ribose 1-diphosphate (R01870, EC 2.4.2.10). Catalysed by orotate phosphoribosyltransferase: FAD_0079.
6. Orotidine 5'-phosphate => UMP. Orotidine 5'-phosphate <=> UMP + CO2 (R00965, EC 4.1.1.23). Catalysed by orotidine-5'-phosphate decarboxylase: FAD_0080.

## Reaction sequence 2
1. UMP <=> UDP. ATP + UMP <=> ADP + UDP (R00158, EC 2.7.4.22). Catalysed by uridylate kinase: FAD_1802.
2. UDP <=> UTP. ATP + UDP <=> ADP + UTP (R00156, EC 2.7.4.6). Catalysed by nucleoside-diphosphate kinase: FAD_0592.
3. UTP => CTP. ATP + UTP + Ammonia <=> ADP + Orthophosphate + CTP (R00571, EC 6.3.4.2). Catalysed by CTP synthase: FAD_1721. Alternatively: ATP + UTP + L-Glutamine + H2O <=> ADP + Orthophosphate + CTP + L-Glutamate (R00573, EC 6.3.4.2). Catalysed by CTP synthase: FAD_1721.
4. CTP <=> CDP. ATP + CDP <=> ADP + CTP (R00570, EC 2.7.4.6). Catalysed by nucleoside-diphosphate kinase: FAD_0592.

## Reaction sequence 3 (genes listed for only part of it)
1. Uracil <=> 5,6-Dihydrouracil. Reaction R00978 or R00977. No gene is listed for this step.
2. 5,6-Dihydrouracil <=> 3-Ureidopropionate. 5,6-Dihydrouracil + H2O <=> 3-Ureidopropionate (R02269, EC 3.5.2.2). Catalysed by dihydropyrimidinase: FAD_1397.
3. 3-Ureidopropionate => beta-Alanine. 3-Ureidopropionate + H2O <=> beta-Alanine + CO2 + Ammonia (R00905, EC 3.5.1.6). Catalysed by beta-ureidopropionase / N-carbamoyl-L-amino-acid hydrolase: FAD_0752, FAD_1398.
4. New starting compound: Thymine <=> (R)-5,6-Dihydrothymine. Reaction R01415 or R11026. No gene is listed for this step.
5. (R)-5,6-Dihydrothymine <=> (R)-3-Ureidoisobutyrate. (R)-5,6-Dihydrothymine + H2O <=> (R)-3-Ureidoisobutyrate (R03055, EC 3.5.2.2). Catalysed by dihydropyrimidinase: FAD_1397.
6. (R)-3-Ureidoisobutyrate => (R)-3-Amino-2-methylpropanoate. (R)-3-Ureidoisobutyrate + H2O <=> (R)-3-Amino-2-methylpropanoate + CO2 + Ammonia (R04666, EC 3.5.1.6). Catalysed by beta-ureidopropionase / N-carbamoyl-L-amino-acid hydrolase: FAD_0752, FAD_1398.

## Reaction sequence 4
1. ADP => dADP. dADP + Thioredoxin disulfide + H2O <=> Thioredoxin + ADP (R02017, EC 1.17.4.1). Catalysed by ribonucleoside-diphosphate reductase alpha chain: nrdA (FAD_1541).
2. dADP => dATP. ATP + dADP <=> ADP + dATP (R01137, EC 2.7.4.6). Catalysed by nucleoside-diphosphate kinase: FAD_0592.
3. New starting compound: GDP => dGDP. dGDP + Thioredoxin disulfide + H2O <=> GDP + Thioredoxin (R02019, EC 1.17.4.1). Catalysed by ribonucleoside-diphosphate reductase alpha chain: nrdA.
4. dGDP => dGTP. ATP + dGDP <=> ADP + dGTP (R01857, EC 2.7.4.6). Catalysed by nucleoside-diphosphate kinase: FAD_0592.
5. New starting compound: CDP => dCDP. dCDP + Thioredoxin disulfide + H2O <=> Thioredoxin + CDP (R02024, EC 1.17.4.1). Catalysed by ribonucleoside-diphosphate reductase alpha chain: nrdA.
6. dCDP <=> dCTP. ATP + dCDP <=> ADP + dCTP (R02326, EC 2.7.4.6). Catalysed by nucleoside-diphosphate kinase: FAD_0592.
7. New starting compound: UDP => dUDP. dUDP + Thioredoxin disulfide + H2O <=> Thioredoxin + UDP (R02018, EC 1.17.4.1). Catalysed by ribonucleoside-diphosphate reductase alpha chain: nrdA.
8. dUDP <=> dUTP. ATP + dUDP <=> ADP + dUTP (R02331, EC 2.7.4.6). Catalysed by nucleoside-diphosphate kinase: FAD_0592.

## Further reactions
  dTMP => dTDP. ATP + dTMP <=> ADP + dTDP (R02094, EC 2.7.4.9). Catalysed by dTMP kinase: FAD_0020.
  dTDP <=> dTTP. ATP + dTDP <=> ADP + dTTP (R02093, EC 2.7.4.6). Catalysed by nucleoside-diphosphate kinase: FAD_0592.
  UMP => Uridine. UMP + H2O <=> Uridine + Orthophosphate (R00963, EC 3.1.3.5). Catalysed by 5'/3'-nucleotidase: FAD_1140.
  dUMP => dUDP. ATP + dUMP <=> ADP + dUDP (R02098, EC 2.7.4.9). Catalysed by dTMP kinase: FAD_0020.
  dUMP => Deoxyuridine. dUMP + H2O <=> Deoxyuridine + Orthophosphate (R02102, EC 3.1.3.5). Catalysed by 5'/3'-nucleotidase: FAD_1140.
  Deoxyuridine => dUMP. ATP + Deoxyuridine <=> ADP + dUMP (R02099, EC 2.7.1.21). Catalysed by thymidine kinase: FAD_0066.
  dTMP => Thymidine. dTMP + H2O <=> Thymidine + Orthophosphate (R01569, EC 3.1.3.5). Catalysed by 5'/3'-nucleotidase: FAD_1140.
  Thymidine => dTMP. ATP + Thymidine <=> ADP + dTMP (R01567, EC 2.7.1.21). Catalysed by thymidine kinase: FAD_0066.
  Cytidine => CMP. ATP + Cytidine <=> ADP + CMP (R00513, EC 2.7.1.213). Catalysed by nucleoside kinase: FAD_0353.
  CMP => Cytidine. CMP + H2O <=> Cytidine + Orthophosphate (R00511, EC 3.1.3.5). Catalysed by 5'/3'-nucleotidase: FAD_1140.
  CMP <=> CDP. ATP + CMP <=> ADP + CDP (R00512, EC 2.7.4.25). Catalysed by CMP/dCMP kinase: FAD_0185.
  dCMP => dUMP. dCMP + H2O <=> dUMP + Ammonia (R01663, EC 3.5.4.12). Catalysed by dCMP deaminase: FAD_1635.
  dCMP => Deoxycytidine. dCMP + H2O <=> Deoxycytidine + Orthophosphate (R01664, EC 3.1.3.5). Catalysed by 5'/3'-nucleotidase: FAD_1140.
  dCMP <=> dCDP. ATP + dCMP <=> ADP + dCDP (R01665, EC 2.7.4.25). Catalysed by CMP/dCMP kinase: FAD_0185.
  2'-Deoxy-5-hydroxymethylcytidine-5'-diphosphate => 2'-Deoxy-5-hydroxymethylcytidine-5'-triphosphate. 2'-Deoxy-5-hydroxymethylcytidine-5'-diphosphate + ATP <=> 2'-Deoxy-5-hydroxymethylcytidine-5'-triphosphate + ADP (R00139, EC 2.7.4.6). Catalysed by nucleoside-diphosphate kinase: FAD_0592.
  dCTP => dUTP. dCTP + H2O <=> dUTP + Ammonia (R02325, EC 3.5.4.13). Catalysed by dCTP deaminase: FAD_0469.
  3'-UMP => Uridine. 3'-UMP + H2O <=> Uridine + Orthophosphate (R01877, EC 3.1.3.6). Catalysed by 5'/3'-nucleotidase: FAD_1140.
  3'-CMP => Cytidine. 3'-CMP + H2O <=> Cytidine + Orthophosphate (R02370, EC 3.1.3.6). Catalysed by 5'/3'-nucleotidase: FAD_1140.

This pathway is Pyrimidine metabolism - Ferroplasma acidiphilum.
KEGG pathway fai00240
Class: Metabolism > Nucleotide metabolism

## Modules complete in this genome
  De novo pyrimidine biosynthesis, glutamine (+ PRPP) => UMP (M00051)
  Pyrimidine ribonucleotide biosynthesis, UMP => UDP/UTP,CDP/CTP (M00052)
